Peptidoglycan biosynthesis in Neobacillus notoginsengisoli

Class: Cell wall biogenesis. Proteins placed by automatic annotation (unreviewed entries).

Member: D-alanine--D-alanine ligase (EC 6.3.2.4). Genes: ddl (D1B31_19555, A0A417YMI7)
  2 D-alanine + ATP = D-alanyl-D-alanine + ADP + phosphate + H(+) [RHEA:11224]
Member: UDP-N-acetylmuramate dehydrogenase (EC 1.3.1.98). Genes: murB (D1B31_17430, A0A417YQH4), murB (D1B31_14235, A0A417YT22)
  UDP-N-acetyl-alpha-D-muramate + NADP(+) = UDP-N-acetyl-3-O-(1-carboxyvinyl)-alpha-D-glucosamine + NADPH + H(+) [RHEA:12248]
Member: glutamate racemase (EC 5.1.1.3). Genes: murI (D1B31_10780, A0A417YU52)
  L-glutamate = D-glutamate [RHEA:12813]
Member: UDP-N-acetylmuramoyl-L-alanine--D-glutamate ligase (EC 6.3.2.9). Genes: murD (D1B31_17445, A0A417YQH5)
  UDP-N-acetyl-alpha-D-muramoyl-L-alanine + D-glutamate + ATP = UDP-N-acetyl-alpha-D-muramoyl-L-alanyl-D-glutamate + ADP + phosphate + H(+) [RHEA:16429]
Member: UDP-N-acetylglucosamine 1-carboxyvinyltransferase (EC 2.5.1.7). Genes: murA (D1B31_15680, A0A417YQS1), murA (D1B31_11675, A0A417YT39)
  phosphoenolpyruvate + UDP-N-acetyl-alpha-D-glucosamine = UDP-N-acetyl-3-O-(1-carboxyvinyl)-alpha-D-glucosamine + phosphate [RHEA:18681]
Member: UDP-N-acetylmuramate--L-alanine ligase (EC 6.3.2.8). Genes: murC (D1B31_11365, A0A417YUB5)
  UDP-N-acetyl-alpha-D-muramate + L-alanine + ATP = UDP-N-acetyl-alpha-D-muramoyl-L-alanine + ADP + phosphate + H(+) [RHEA:23372]
Member: UDP-N-acetylmuramoyl-L-alanyl-D-glutamate--2,6-diaminopimelate ligase (EC 6.3.2.13). Genes: murE (D1B31_17455, A0A417YQV5)
  UDP-N-acetyl-alpha-D-muramoyl-L-alanyl-D-glutamate + meso-2,6-diaminopimelate + ATP = UDP-N-acetyl-alpha-D-muramoyl-L-alanyl-gamma-D-glutamyl-meso-2,6-diaminopimelate + ADP + phosphate + H(+) [RHEA:23676]
Member: UDP-N-acetylmuramoyl-tripeptide--D-alanyl-D-alanine ligase (EC 6.3.2.10). Genes: murF (D1B31_19560, A0A417YMM6)
  D-alanyl-D-alanine + UDP-N-acetyl-alpha-D-muramoyl-L-alanyl-gamma-D-glutamyl-meso-2,6-diaminopimelate + ATP = UDP-N-acetyl-alpha-D-muramoyl-L-alanyl-gamma-D-glutamyl-meso-2,6-diaminopimeloyl-D-alanyl-D-alanine + ADP + phosphate + H(+) [RHEA:28374]
Member: phospho-N-acetylmuramoyl-pentapeptide-transferase (EC 2.7.8.13). Genes: mraY (D1B31_17450, A0A417YQJ9)
  UDP-N-acetyl-alpha-D-muramoyl-L-alanyl-gamma-D-glutamyl-meso-2,6-diaminopimeloyl-D-alanyl-D-alanine + di-trans,octa-cis-undecaprenyl phosphate = di-trans,octa-cis-undecaprenyl diphospho-N-acetyl-alpha-D-muramoyl-L-alanyl-D-glutamyl-meso-2,6-diaminopimeloyl-D-alanyl-D-alanine + UMP [RHEA:28386]
Member: undecaprenyldiphospho-muramoylpentapeptide beta-N-acetylglucosaminyltransferase (EC 2.4.1.227). Genes: murG (D1B31_17435, A0A417YQH2)
  di-trans,octa-cis-undecaprenyl diphospho-N-acetyl-alpha-D-muramoyl-L-alanyl-D-glutamyl-meso-2,6-diaminopimeloyl-D-alanyl-D-alanine + UDP-N-acetyl-alpha-D-glucosamine = di-trans,octa-cis-undecaprenyl diphospho-[N-acetyl-alpha-D-glucosaminyl-(1->4)]-N-acetyl-alpha-D-muramoyl-L-alanyl-D-glutamyl-meso-2,6-diaminopimeloyl-D-alanyl-D-alanine + UDP + H(+) [RHEA:31227]
Other members. Genes: D1B31_22955 (A0A417YE82), D1B31_18890 (A0A417YPX5), D1B31_17460 (A0A417YQW5), D1B31_17465 (A0A417YR69), D1B31_15715 (A0A417YRH3), D1B31_12405 (A0A417YTG3), D1B31_10275 (A0A417YTS9), D1B31_08885 (A0A417YV07), D1B31_09410 (A0A417YV22), D1B31_09650 (A0A417YV55), D1B31_05245 (A0A417YX31), D1B31_01410 (A0A417Z0M5)
